Pentose phosphate pathway in Rhinopomastus cyanomelas

Class: Carbohydrate degradation. Proteins placed by automatic annotation (unreviewed entries).

Sub-pathway: D-ribose 5-phosphate from D-ribulose 5-phosphate (non-oxidative stage)
Step 1 of 1: ribose-5-phosphate isomerase (EC 5.3.1.6). Genes: Rpia (RHICYA_R10152, A0A7L1NUP4)
  aldehydo-D-ribose 5-phosphate = D-ribulose 5-phosphate [RHEA:14657]

Sub-pathway: D-glyceraldehyde 3-phosphate and beta-D-fructose 6-phosphate from D-ribose 5-phosphate and D-xylulose 5-phosphate (non-oxidative stage)
Step 2 of 3: transaldolase (EC 2.2.1.2). Genes: Taldo1 (RHICYA_R09772, A0A7L1NWV4)
  D-sedoheptulose 7-phosphate + D-glyceraldehyde 3-phosphate = D-erythrose 4-phosphate + beta-D-fructose 6-phosphate [RHEA:17053]

Sub-pathway: D-ribulose 5-phosphate from D-glucose 6-phosphate (oxidative stage)
Step 2 of 3: 6-phosphogluconolactonase (EC 3.1.1.31). Genes: Pgls_0 (RHICYA_R14053, A0A7L1N5X1)
  6-phospho-D-glucono-1,5-lactone + H2O = 6-phospho-D-gluconate + H(+) [RHEA:12556]
Step 3 of 3: phosphogluconate dehydrogenase (NADP(+)-dependent, decarboxylating) (EC 1.1.1.44). Genes: Pgd (RHICYA_R13664, A0A7L1NCZ0)
  6-phospho-D-gluconate + NADP(+) = D-ribulose 5-phosphate + CO2 + NADPH [RHEA:10116]
